Phenylalanine metabolism in Corynebacterium lowii
Subsystem of 1544413.3 (emmamglass/ProbioticsAndWomensHealth), a genome-scale metabolic model of Corynebacterium lowii. It holds 7 reactions and 16 genes.
The model file names no subsystems; reactions are grouped by the subsystem or pathway that their identifiers have in BiGG, VMH, KEGG or MetaCyc, so a group may be only a fragment of its pathway.
Gene identifiers with a prefix, such as sanw:G7063_03600, appear to be sequence matches in KEGG and can belong to other species.

1. Phenylpropanoate:NAD+ delta2-oxidoreductase (rxn01610_c), EC 1.3.1.31
   (E)-Cinnamate + NADH + H+ ⇌ Phenylpropanoate + NAD  (cytosol)
   Genes: sanw:G7063_03600

2. 2-phenylacetamide amidohydrolase (rxn32389_c), EC 3.5.1.4
   2-Phenylacetamide + H2O + H+ ⇌ PACT + NH3  (cytosol)
   Genes: lagg:B0E33_10030 or chn:A605_13220

3. Phenylacetate-Coa Ligase (rxn30045_c), EC 6.2.1.30
   ATP + CoA + PACT → Phenylacetyl-CoA + PPi + AMP + 2 H+  (cytosol)
   Genes: dba:Dbac_1405 or dwd:DSCW_47150 or srj:SRO_0420 or cvi:CV_4319

4. Phenylacetyl-Coa:Oxygen Oxidoreductase (1,2-Epoxidizing) (rxn16679_c), EC 1.14.13.149
   NADPH + O2 + H+ + Phenylacetyl-CoA → 2-(1,2-Epoxy-1,2-dihydrophenyl)acetyl-CoA + H2O + NADP  (cytosol)
   Genes: gmc:GY4MC1_1487 or psyh:D0S48_01780

5. Phenylalanine Transaminase (rxn38254_c), EC 2.6.1.1, 2.6.1.5, 2.6.1.57
   L-Glutamate + Phenylpyruvate ⇌ 2-Oxoglutarate + L-Phenylalanine  (cytosol)
   Genes: chm:B842_00765 or cmd:B841_08525

6. N-Benzoylglycine amidohydrolase (rxn01037_c), EC 3.5.1.32
   Hippurate + H2O ⇌ Glycine + Benzoate  (cytosol)
   Genes: neo:CYG48_17335 or ppw:PputW619_2549

7. 2,3-Dehydroadipyl-Coa Hydratase (rxn37816_c), EC 4.2.1.17
   (3S)-3-Hydroxyadipyl-CoA ⇌ 5-Carboxy-2-pentenoyl-CoA + H2O  (cytosol)
   Genes: chn:A605_04550 or chm:B842_02530 or dex:HWD60_13890